Phospholipid metabolism in Roseicitreum antarcticum

Class: Lipid metabolism. Proteins placed by automatic annotation (unreviewed entries).

Member: acyl phosphate:glycerol-3-phosphate acyltransferase (EC 2.3.1.275). Genes: plsY (SAMN04488238_101335, A0A1H2RJ54)
  an acyl phosphate + sn-glycerol 3-phosphate = a 1-acyl-sn-glycero-3-phosphate + phosphate [RHEA:34075]
Member: phosphate acyltransferase (EC 2.3.1.274). Genes: plsX (SAMN04488238_11249, A0A1H3D9Q4)
  a fatty acyl-[ACP] + phosphate = an acyl phosphate + holo-[ACP] [RHEA:42292]
